Oxidoreductases: acting on a sulfur group of donors (EC 1.8) in the metabolic network seed_Opt99287_1 of Salmonella typhimurium (strain LT2 / SGSC1412 / ATCC 700720)

- Dihydrolipoamide:NAD+ oxidoreductase (rxn01241): (R)-lipoamide + NADH + H(+) <=> (R)-dihydrolipoamide + NAD(+) [cytoplasm]. Genes: peg.152. EC 1.8.1.4
- glutathione:NADP+ oxidoreductase (rxn00086): NADP(+) + 2 glutathione <=> NADPH + H(+) + glutathione disulfide [cytoplasm]. Genes: peg.3474. EC 1.8.1.7
- hydrogen-sulfide:NADP+ oxidoreductase (rxn00623): 3 NADPH + 4 H(+) + sulfite => hydrogen sulfide + 3 NADP(+) + 3 H2O [cytoplasm]. Genes: peg.2843 and peg.2844. EC 1.8.1.2
- protein-dithiol:NADP+ oxidoreductase (rxn06526): NADP(+) + Protein dithiol <=> NADPH + Protein disulfide [cytoplasm]. Genes: peg.4160. EC 1.8.1.8
- dihydrolipoylprotein:NAD+ oxidoreductase (rxn06493): NADH + Lipoylprotein <=> NAD(+) + Dihydrolipolprotein [cytoplasm]. Genes: peg.152 and peg.2946 and peg.2947. EC 1.8.1.4
- adenosine 3',5'-bisphosphate,sulfite:oxidized-thioredoxin oxidoreductase (3'-phosphoadenosine-5'-phosphosulfate -forming) (rxn05239): 3'-phosphoadenylyl sulfate + Thioredoxin => adenosine 3',5'-bisphosphate + sulfite + trdox [cytoplasm]. Genes: peg.2842. EC 1.8.4.8
- NADPH:oxidized-thioredoxin oxidoreductase (rxn05289): NADP(+) + Thioredoxin <=> NADPH + trdox [cytoplasm]. Genes: peg.924. EC 1.8.1.9
- AMP,sulfite:thioredoxin-disulfide oxidoreductase(adenosine-5'-phosphosulfate-forming) (rxn05256): adenosine 5'-phosphosulfate + Thioredoxin => AMP + sulfite + trdox [cytoplasm]. Genes: peg.2842. EC 1.8.4.10
- L-methionine:oxidized-thioredoxin S-oxidoreductase (rxn06077): L-methionine S-oxide + Thioredoxin <=> trdox + L-methionine + H2O [cytoplasm]. Genes: peg.4242. EC 1.8.4.13, 1.8.4.14
